Organism: Marchantia polymorpha
Source: MapMan bin assignment (PLAZA 5.0)

Genes assigned to this bin (1):
- Mapoly0043s0003

MapMan bin: Coenzyme metabolism > prenylquinone biosynthesis > solanesyl diphosphate synthase activities > trans-long-chain prenyl diphosphate synthase (PPPS)
Identifier: 7.8.2.2
Parent bin: Coenzyme metabolism > prenylquinone biosynthesis > solanesyl diphosphate synthase activities
